Organism: Ricinus communis
Source: PlantRegMap
Method: promoter scan with the factor's binding motif, no further support

Genes with the motif in their promoter (245):
27431.t000011, 27471.t000016, 27574.t000008, 27637.t000005, 27894.t000026, 27894.t000038, 28065.t000005, 28152.t000052, 28153.t000005, 28166.t000006, 28166.t000014, 28166.t000036, 28196.t000003, 28226.t000044, 28320.t000010, 28507.t000004, 28565.t000008, 28629.t000017, 28644.t000014, 28694.t000034, 28703.t000001, 28777.t000001, 28829.t000004, 28859.t000003, 29080.t000003,
29092.t000013, 29118.t000002, 29139.t000001, 29212.t000011, 29235.t000003, 29235.t000011, 29270.t000003, 29333.t000018, 29333.t000045, 29337.t000012, 29346.t000003, 29482.t000001, 29496.t000005, 29576.t000006, 29586.t000018, 29591.t000006, 29608.t000007, 29609.t000016, 29615.t000017, 29630.t000006, 29635.t000008, 29646.t000065, 29648.t000034, 29648.t000035, 29648.t000070,
29653.t000015, 29660.t000007, 29660.t000016, 29660.t000019, 29660.t000036, 29661.t000019, 29668.t000005, 29668.t000009, 29669.t000019, 29671.t000004, 29676.t000046, 29680.t000013, 29681.t000028, 29687.t000001, 29692.t000011, 29693.t000106, 29703.t000013, 29705.t000008, 29711.t000003, 29726.t000158, 29727.t000018, 29728.t000015, 29729.t000109, 29729.t000110, 29729.t000117,
29734.t000007, 29736.t000028, 29739.t000002, 29739.t000148, 29742.t000007, 29747.t000018, 29755.t000017, 29762.t000001, 29764.t000005, 29765.t000031, 29788.t000006, 29792.t000017, 29794.t000161, 29804.t000079, 29805.t000084, 29820.t000028, 29820.t000035, 29822.t000059, 29822.t000125, 29822.t000162, 29830.t000007, 29838.t000005, 29838.t000054, 29842.t000071, 29842.t000101,
29844.t000004, 29846.t000005, 29848.t000063, 29848.t000089, 29848.t000254, 29851.t000112, 29864.t000063, 29880.t000002, 29888.t000007, 29889.t000124, 29905.t000006, 29908.t000109, 29908.t000183, 29908.t000276, 29912.t000005, 29912.t000116, 29912.t000304, 29916.t000014, 29929.t000119, 29929.t000175, 29929.t000231, 29938.t000009, 29938.t000010, 29939.t000003, 29948.t000019,
29950.t000029, 29950.t000030, 29966.t000006, 29968.t000025, 29969.t000009, 29973.t000006, 29983.t000144, 29983.t000166, 29986.t000044, 29989.t000022, 29994.t000017, 30005.t000011, 30009.t000016, 30015.t000008, 30022.t000002, 30026.t000008, 30026.t000017, 30026.t000043, 30027.t000003, 30058.t000006, 30068.t000099, 30068.t000137, 30071.t000028, 30073.t000003, 30073.t000077,
30073.t000101, 30074.t000033, 30074.t000090, 30075.t000015, 30075.t000030, 30076.t000103, 30078.t000042, 30099.t000089, 30111.t000006, 30111.t000018, 30115.t000030, 30115.t000034, 30128.t000045, 30128.t000216, 30128.t000274, 30128.t000407, 30128.t000445, 30130.t000004, 30131.t000042, 30131.t000047, 30131.t000255, 30136.t000050, 30138.t000106, 30138.t000145, 30146.t000066,
30146.t000082, 30147.t000019, 30147.t000054, 30147.t000080, 30147.t000090, 30147.t000324, 30147.t000420, 30147.t000546, 30147.t000567, 30147.t000746, 30148.t000026, 30152.t000017, 30152.t000037, 30154.t000012, 30156.t000004, 30156.t000007, 30156.t000030, 30169.t000107, 30169.t000214, 30169.t000228, 30169.t000292, 30170.t000062, 30170.t000127, 30170.t000417, 30170.t000597,
30170.t000615, 30170.t000623, 30170.t000629, 30170.t000791, 30171.t000006, 30174.t000001, 30174.t000046, 30174.t000088, 30174.t000137, 30174.t000169, 30174.t000306, 30174.t000326, 30174.t000369, 30174.t000477, 30180.t000022, 30184.t000015, 30190.t000199, 30190.t000446, 30193.t000020, 30199.t000002, 30213.t000017, 30223.t000001, 30838.t000002, 30907.t000001, 31083.t000001,
31083.t000002, 31603.t000001, 34236.t000001, 34453.t000002, 34811.t000003, 34927.t000001, 34927.t000002, 35109.t000001, 35395.t000001, 35800.t000001, 35811.t000002, 35811.t000003, 36082.t000001, 37251.t000001, 40411.t000002, 40653.t000001, 53869.t000001, 56423.t000001, 59970.t000001, 60473.t000002

Regulon: 29794.t000146 targets
